Pyridoxal phosphate biosynthesis in Anaerostipes hadrus BPB5

Genome GCF_001998765.1 (Clostridia); 4 of 8 orthologous groups present.

- dxs, Deoxyxylulose-5-phosphate synthase (COG1154; EC 2.2.1.7): DO83_RS00305 (WP_077325102.1, 623 aa), DO83_RS07915 (WP_077326427.1, 582 aa)
- pdxK, Pyridoxal/pyridoxine/pyridoxamine kinase (COG2240; EC 2.7.1.35): DO83_RS09400 (WP_008393322.1, 290 aa)
- SNZ1, Pyridoxal 5'-phosphate synthase subunit PdxS (COG0214; EC 4.3.3.6): DO83_RS00805 (WP_008393773.1, 292 aa)
- SNZ2, Pyridoxal 5'-phosphate synthase subunit PdxT (glutamine amidotransferase) (COG0311; EC 4.3.3.6): DO83_RS00800 (WP_008393775.1, 187 aa)
Not found in this genome: PdxB (COG1052), pdxA (COG1995), pdxJ (COG0854), pdxH (COG0259)
